One subsystem of Path2Models BMID000000140893, a genome-scale metabolic model of Plasmodium chabaudi chabaudi: 5 reactions and 4 genes.
The model assigns no subsystems; reactions are grouped by the KEGG pathway of their KEGG reaction, so a group may be only a fragment of its pathway. Arrows are two-way because the pipeline did not curate directions.

- beta-D-fructofuranose 6-phosphate(2-) <-> alpha-D-glucose 6-phosphate(2-) in the intracellular. alpha-D-Glucose 6-phosphate ketol-isomerase (EC 5.3.1.9), encoded by PC302332_00_0.
- alpha-D-glucose 6-phosphate(2-) <-> alpha-D-glucose 1-phosphate(2-) in the intracellular. alpha-D-Glucose 1-phosphate 1,6-phosphomutase (EC 5.4.2.10, 5.4.2.2, 5.4.2.5, 5.4.2.6, 5.4.2.8), encoded by PC000039_01_0.
- H(+) + alpha-D-glucose 6-phosphate(2-) + ADP <-> ATP + alpha-D-glucose in the intracellular. ATP:alpha-D-glucose 6-phosphotransferase (EC 2.7.1.1, 2.7.1.2), encoded by PC000206_03_0 or PC301118_00_0.
- H2O + alpha-D-glucose 6-phosphate(2-) <-> phosphate + alpha-D-glucose in the intracellular. alpha-D-Glucose 6-phosphate phosphohydrolase (EC 3.1.3.9), encoded by PC000206_03_0 or PC301118_00_0.
- H(+) + ADP + beta-D-fructofuranose 6-phosphate(2-) <-> beta-D-fructofuranose + ATP in the intracellular. ATP:D-fructose 6-phosphotransferase (EC 2.7.1.1, 2.7.1.4), encoded by PC000206_03_0 or PC301118_00_0.

Genes: PC302332_00_0, PC000039_01_0, PC000206_03_0, PC301118_00_0

Subsystem: Starch and sucrose metabolism